A KEGG organism pathway
Organism: Citrobacter tructae (Prokaryotes > Bacteria > Enterobacteria > Citrobacter)
Projected from a reference pathway through KEGG orthologs, so not all of it need apply to this organism.
Only part of this genome's gene assignments is listed here.

[Genes]
dnaK (E4Z61_13495): molecular chaperone DnaK [K04043]
groL (E4Z61_14855): chaperonin GroEL [K04077; EC 5.6.1.7]
htpG (E4Z61_11170): molecular chaperone HtpG [K04079]
E4Z61_06745: gamma-glutamylcyclotransferase [K07232; EC 4.3.2.7]

The pathway described above: Integrated stress response (ISR) signaling pathway - Citrobacter tructae
KEGG pathway citz04156
Class: Cellular Processes > Cell growth and death
